SLC22A5
Organism: Homo sapiens

Predicted complexes listed under this subunit:
- SLC22A5, GPBAR1 [hu.MAP3]
- NHERF1, SLC22A5, PDZK1 [CFinder, Compleat]
- SLC22A5, SLC6A6, PDZK1, SH2D5, SLC19A3 [hu.MAP2]
- TP53I11, ADCY6, SLC22A5, ATP8B2, PIGW, SLC43A2, YIPF3 [hu.MAP3]
- ABCC4, SLC22A5, SLC6A6, PDZK1, SH2D5, SLC19A3, ASNSD1, SLC5A6 [hu.MAP2]
- ADCY6, SLC43A1, SLC22A5, ENDOD1, SLC6A8, ATP8B2, EBP, PIGW, SLC43A2, YIPF3 [hu.MAP3]
- SLC22A3, SLC22A5, SYT1, ANO1, SYT2, SLC22A12, ABCA3, SYT4, SLC7A8 [Compleat, NetworkBlast]
- ABCC3, SLC22A5, EIF2D, SLC18A2, TMEM115, SLC22A9, TLCD1, SLC49A4, RAB5IF, SLC22A4, ORMDL1 [hu.MAP3]
- SLC16A7, SLC43A1, SLC22A5, EIF2D, SLC6A8, PIGW, SLC25A42, SLC43A2, NIPA2, SLC49A4, YIPF3, SLC22A4 [hu.MAP3]
- SYNGR1, SLC19A2, SLC43A1, SLC22A5, PIGN, ATP8B2, ALG10, SLC43A2, RETREG2, SPPL3, ERGIC2, PRXL2A, YIPF3, REEP4, MGAT4B [hu.MAP2]
- TP53I11, ADCY6, SLC19A2, SLC43A1, SLC22A5, ENDOD1, ATP5MC1, TSPAN8, SLC6A8, ATP8B2, EBP, PIGW, SLC43A2, TMEM161B, YIPF3, TMEM245, GPR35 [hu.MAP3]
- HACD1, ABCC3, SLC22A5, CLDN7, HTR2C, EIF2D, GPR12, SLC18A2, TMEM115, GPR50, PIGW, SLC22A9, ORMDL3, SLC35G2, SLC2A12, AQP3, SLC25A28, SLC49A4, RAB5IF, SLC22A4, TMEM242, PAQR5, ORMDL1 [hu.MAP3]